A KEGG organism pathway
Organism: Bacillus carboniphilus (Prokaryotes > Bacteria > Bacilli > Bacillus)
Projected from a reference pathway through KEGG orthologs, so not all of it need apply to this organism.

## Genes
  LC087_05895: dihydrofolate reductase [K00287; EC 1.5.1.3]
  LC087_05900: thymidylate synthase [K00560; EC 2.1.1.45]

The pathway described above: Folate transport and metabolism - Bacillus carboniphilus
KEGG pathway bcao04981
Class: Organismal Systems > Digestive system
